# Protein translocation > chloroplast > thylakoid membrane SRP insertion system > SRP receptor protein (cpFtsY)

Organism: Salvia bowleyana
Source: MapMan bin assignment (PLAZA 5.0)

Genes assigned to this bin (2):
- SalBow5G2510
- SalBow5G4035

Identifier: 23.1.7.4
Parent bin: Protein translocation > chloroplast > thylakoid membrane SRP insertion system
